480035.4 (emmamglass/ProbioticsAndWomensHealth): Naphthalene degradation
Organism: Nocardia wallacei
6 reactions and 19 genes.
The model file names no subsystems; reactions are grouped by the subsystem or pathway that their identifiers have in BiGG, VMH, KEGG or MetaCyc, so a group may be only a fragment of its pathway.
Gene identifiers with a prefix, such as rpa:RPA2018, appear to be sequence matches in KEGG and can belong to other species.

reaction | equation | compartment | EC | gene rule | PMID
Alcohol:Nad+ Oxidoreductase | (2-Naphthyl)methanol + NAD ⇌ 2-Naphthaldehyde + NADH + H+ | cytosol | 1.1.1.1 | rpa:RPA2018 or ntp:CRH09_16320 or amd:AMED_7375 or rpc:RPC_2974 or nfa:NFA_35090 or hya:HY04AAS1_1631 or lbj:LBJ_2359 or msm:MSMEG_6616 or nfa:NFA_38820 or gob:Gobs_1778 or esi:Exig_1536 or btb:BMB171_C3171 | -
1-Hydroxymethylnaphthalene:Nad+ Oxidoreductase | 1-Naphthalenemethanol + NAD ⇌ 1-Naphthaldehyde + NADH + H+ | cytosol | 1.1.1.1 | rpa:RPA2018 or ntp:CRH09_16320 or amd:AMED_7375 or rpc:RPC_2974 or nfa:NFA_35090 or hya:HY04AAS1_1631 or lbj:LBJ_2359 or msm:MSMEG_6616 or nfa:NFA_38820 or gob:Gobs_1778 or esi:Exig_1536 or btb:BMB171_C3171 | -
Salicylate,Nadh:Oxygen Oxidoreductase (1-Hydroxylating,Decarboxylating) | m-Cresotic acid + NADH + O2 + 2 H+ → H2O + NAD + CO2 + 4-Methylcatechol | cytosol | 1.14.13.1 | jli:EXU32_08600 or sast:CD934_06710 or noz:DMB37_30695 or pig:EGT29_00785 or aca:ACP_1941 or cti:RALTA_B0587 | -
Salicylate,Nadh:Oxygen Oxidoreductase (1-Hydroxylating,Decarboxylating) | 3-Methylsalicylate + NADH + O2 + 2 H+ → H2O + NAD + CO2 + 3-Methylcatechol | cytosol | 1.14.13.1 | jli:EXU32_08600 or sast:CD934_06710 or noz:DMB37_30695 or pig:EGT29_00785 or aca:ACP_1941 or cti:RALTA_B0587 | -
Salicylate,Nadh:Oxygen Oxidoreductase (1-Hydroxylating,Decarboxylating) | 4-Hydroxymethylsalicylate + NADH + O2 + 2 H+ → 4-Hydroxymethylcatechol + H2O + NAD + CO2 | cytosol | 1.14.13.1 | jli:EXU32_08600 or sast:CD934_06710 or noz:DMB37_30695 or pig:EGT29_00785 or aca:ACP_1941 or cti:RALTA_B0587 | -
2-hydroxy-2H-chromene-2-carboxylate-(3E)-4-(2-hydroxyphenyl)-2-oxobut-3-enoate isomerase | trans-O-Hydroxybenzylidenepyruvate → 2-Hydroxychromene-2-carboxylate | cytosol | 5.3.99.-, 5.99.1.4 | cna:AB433_10405 | -